L-alanine degradation via transaminase pathway in Klebsormidium nitens

Class: Amino-acid degradation. Proteins placed by automatic annotation (unreviewed entries).

Sub-pathway: pyruvate from L-alanine
Step 1 of 1: glycine transaminase (EC 2.6.1.4); alanine--glyoxylate transaminase (EC 2.6.1.44). Genes: KFL_000010470 (A0A0U9HI19)
  glycine + 2-oxoglutarate = glyoxylate + L-glutamate [RHEA:14089]
  glyoxylate + L-alanine = glycine + pyruvate [RHEA:24248]

Not placed at a step:
Other members. Genes: KFL_001070230 (A0A1Y1I0K7)
